One subsystem of Path2Models BMID000000141759, a genome-scale metabolic model of Dictyostelium discoideum AX4: 3 reactions and 2 genes.
The model assigns no subsystems; reactions are grouped by the KEGG pathway of their KEGG reaction, so a group may be only a fragment of its pathway. Arrows are two-way because the pipeline did not curate directions.

reaction | equation | compartment | EC | gene rule | PMID
farnesyl-diphosphate:farnesyl-diphosphate farnesyltransferase | 2 Farnesyl diphosphate ⇌ diphosphate(3-) + presqualene diphosphate | intracellular | 2.5.1.-, 2.5.1.103, 2.5.1.21, 2.5.1.96 | fdfT [DDB_G0292072] | -
presqualene-diphosphate diphosphate-lyase (reducing, squalene-forming) | H(+) + presqualene diphosphate + NADPH ⇌ diphosphate(3-) + squalene + NADP(+) | intracellular | 1.3.1.-, 1.3.1.96, 2.5.1.21 | fdfT [DDB_G0292072] | -
squalene,NADPH:oxygen oxidoreductase (2,3-epoxidizing) | H(+) + squalene + dioxygen + NADPH ⇌ (S)-2,3-epoxysqualene + H2O + NADP(+) | intracellular | 1.14.13.132, 1.14.99.7 | sqle [DDB_G0293584] | -

Subsystem: Sesquiterpenoid and triterpenoid biosynthesis